Organism: Photobacterium frigidiphilum. Proteins placed by automatic annotation (unreviewed entries).

Member: mannonate dehydratase (EC 4.2.1.8). Genes: uxuA (C9J12_18930, A0A2T3JBV8)
  D-mannonate = 2-dehydro-3-deoxy-D-gluconate + H2O [RHEA:20097]
Member: glucuronate isomerase (EC 5.3.1.12). Genes: uxaC (C9J12_18960, A0A2T3JBY7)
  aldehydo-D-galacturonate = keto-D-tagaturonate [RHEA:27702]
  D-glucuronate = D-fructuronate [RHEA:13049]

Pathway: pentose and glucuronate interconversion (carbohydrate metabolism) in Photobacterium frigidiphilum.
